Pentose phosphate pathway in Magnetospirillum aberrantis SpK

Class: Carbohydrate degradation. Proteins placed by automatic annotation (unreviewed entries).

Sub-pathway: D-glyceraldehyde 3-phosphate and beta-D-fructose 6-phosphate from D-ribose 5-phosphate and D-xylulose 5-phosphate (non-oxidative stage)
Step 2 of 3: transaldolase (EC 2.2.1.2). Genes: fsa (G4223_05515, A0A7C9QSK1)
  D-sedoheptulose 7-phosphate + D-glyceraldehyde 3-phosphate = D-erythrose 4-phosphate + beta-D-fructose 6-phosphate [RHEA:17053]
